Organism: Schrenkiella parvula
Source: MapMan bin assignment (PLAZA 5.0)

Genes assigned to this bin (2):
- Sp2g05360
- Sp4g01560

MapMan bin: Cell cycle organisation > cytokinesis > preprophase microtubule organization > microtubule orientation-stabilizing factor (SABRE)
Identifier: 13.4.1.5
Parent bin: Cell cycle organisation > cytokinesis > preprophase microtubule organization
